EMBL GEMs Actinopolyspora halophila DSM 43834: Arginine and proline metabolism
Organism: Actinopolyspora halophila DSM 43834
33 reactions and 34 genes.
The model file names no subsystems; reactions are grouped by the subsystem or pathway that their identifiers have in BiGG, VMH, KEGG or MetaCyc, so a group may be only a fragment of its pathway.

1. Acetylornithine deacetylase, EC 3.5.1.16
   N2-Acetyl-L-ornithine + H2O -> Acetate + Ornithine  (cytosol)
   Genes: WP_017975800.1

2. Ornithine carbamoyltransferase, EC 2.1.3.3
   Carbamoyl phosphate + Ornithine <-> L-Citrulline + H+ + Phosphate  (cytosol)
   Genes: WP_017974599.1

3. Argininosuccinate synthase, EC 6.3.4.5
   L-Aspartate + ATP + L-Citrulline -> AMP + N(omega)-(L-Arginino)succinate + H+ + Diphosphate  (cytosol)
   Genes: WP_017974601.1

4. Argininosuccinate lyase, EC 4.3.2.1
   N(omega)-(L-Arginino)succinate <-> L-Arginine + Fumarate  (cytosol)
   Genes: WP_051070218.1

5. L Arginine pyruvate transaminase, EC 2.6.1.84
   L-Arginine + Pyruvate <-> L-Alanine + 2-Oxoarginine  (cytosol)
   Genes: WP_017976963.1

6. Oxoarginine decarboxylase, EC 4.1.1.75
   H+ + 2-Oxoarginine -> CO2 + 4-Guanidinobutanal  (cytosol)

7. 4 Guanidinobutanoate, EC 1.2.1.54
   H2O + NAD+ + 4-Guanidinobutanal -> 2 H+ + NADH + 4 Guanidinobutanoate  (cytosol)
   Genes: WP_017976634.1

8. 4-Guanidinobutanoate amidinohydrolase, EC 3.5.3.7
   H2O + 4 Guanidinobutanoate -> 4-Aminobutanoate + Urea  (cytosol)
   Genes: WP_017974551.1

9. 4-aminobutyrate transaminase, EC 2.6.1.19
   4-Aminobutanoate + 2-Oxoglutarate -> L-Glutamate + Succinic semialdehyde  (cytosol)
   Genes: WP_017974546.1 or WP_017975351.1 or WP_051070163.1

10. N-acetylglutamate synthase, EC 2.3.1.1
   Acetyl-CoA + L-Glutamate -> N-Acetyl-L-glutamate + CoA + H+  (cytosol)
   Genes: WP_017974131.1 or WP_017974596.1

11. Acetylglutamate kinase, EC 2.7.2.8
   N-Acetyl-L-glutamate + ATP -> N-Acetyl-L-glutamyl 5-phosphate + ADP  (cytosol)
   Genes: WP_017974597.1

12. N-acetyl-g-glutamyl-phosphate reductase, EC 1.2.1.38
   N-Acetyl-L-glutamate 5-semialdehyde + NADP+ + Phosphate <-> N-Acetyl-L-glutamyl 5-phosphate + H+ + NADPH  (cytosol)
   Genes: WP_026152324.1

13. Acetylornithine transaminase, EC 2.6.1.11
   N2-Acetyl-L-ornithine + 2-Oxoglutarate <-> N-Acetyl-L-glutamate 5-semialdehyde + L-Glutamate  (cytosol)
   Genes: WP_017974598.1 or WP_017975351.1

14. N-acetylornithine deacetylase
   N-Acetyl-L-glutamate 5-semialdehyde + H2O -> Acetate + L-Glutamate 5-semialdehyde  (cytosol)
   Genes: WP_017975800.1

15. L-glutamate 5-semialdehyde dehydratase (spontaneous)
   L-Glutamate 5-semialdehyde -> 1-Pyrroline-5-carboxylate + H+ + H2O  (cytosol)
   Genes: none (spontaneous)

16. 1-pyrroline-5-carboxylate dehydrogenase, EC 1.5.1.12
   1-Pyrroline-5-carboxylate + 2 H2O + NAD+ -> L-Glutamate + H+ + NADH  (cytosol)
   Genes: WP_017973587.1 or WP_017976068.1

17. Glutamate 5-kinase, EC 2.7.2.11
   ATP + L-Glutamate -> ADP + L-Glutamate 5-phosphate  (cytosol)
   Genes: WP_017973809.1

18. Glutamate-5-semialdehyde dehydrogenase, EC 1.2.1.41
   L-Glutamate 5-phosphate + H+ + NADPH -> L-Glutamate 5-semialdehyde + NADP+ + Phosphate  (cytosol)
   Genes: WP_017973811.1

19. Glutamate 5 semialdehyde dehydrogenase, EC 1.2.1.41
   L-Glutamate 5-phosphate + H+ + NADH -> L-Glutamate 5-semialdehyde + NAD+ + Phosphate  (cytosol)
   Genes: WP_017973811.1

20. Pyrroline-5-carboxylate reductase, EC 1.5.1.2
   1-Pyrroline-5-carboxylate + 2 H+ + NADPH -> NADP+ + L-Proline  (cytosol)
   Genes: WP_026152769.1

21. Proline dehydrogenase, EC 1.5.99.8
   FAD + L-Proline -> 1-Pyrroline-5-carboxylate + FADH2 + H+  (cytosol)
   Genes: WP_017973587.1 or WP_017976069.1

22. Pyrroline-5-carboxylate reductase(nadh), EC 1.5.99.8
   1-Pyrroline-5-carboxylate + 2 H+ + NADH -> NAD+ + L-Proline  (cytosol)
   Genes: WP_026152769.1

23. Succinate-semialdehyde dehydrogenase (NAD), EC 1.2.1.24
   H2O + NAD+ + Succinic semialdehyde -> 2 H+ + NADH + Succinate  (cytosol)
   Genes: WP_017973651.1 or WP_017974869.1 or WP_083921649.1

24. Succinate-semialdehyde dehydrogenase (NADP), EC 1.2.1.79
   H2O + NADP+ + Succinic semialdehyde -> 2 H+ + NADPH + Succinate  (cytosol)
   Genes: WP_017973651.1 or WP_017974869.1

25. Ornithine Decarboxylase, EC 4.1.1.17
   H+ + Ornithine -> CO2 + Putrescine  (cytosol)
   Genes: WP_017976253.1

26. Putrescine Transaminase, EC 2.6.1.82
   2-Oxoglutarate + Putrescine -> 4-Aminobutanal + L-Glutamate  (cytosol)

27. Aminobutyraldehyde dehydrogenase, EC 1.2.1.3
   4-Aminobutanal + H2O + NAD+ -> 4-Aminobutanoate + 2 H+ + NADH  (cytosol)
   Genes: WP_017975070.1 or WP_017976634.1 or WP_033375972.1

28. Spermidine synthase, EC 2.5.1.16
   S-Adenosylmethioninamine + Putrescine -> 5-Methylthioadenosine + H+ + Spermidine  (cytosol)
   Genes: WP_017972994.1 or WP_017976251.1

29. Methylthioadenosine nucleosidase, EC 3.2.2.9
   5-Methylthioadenosine + H2O -> 5-Methylthio-D-ribose + Adenine  (cytosol)

30. Ornithine transaminase, EC 2.6.1.13
   2-Oxoglutarate + Ornithine -> L-Glutamate + L-Glutamate 5-semialdehyde  (cytosol)
   Genes: WP_017976101.1

31. Adenosylmethionine decarboxylase, EC 4.1.1.50
   S-Adenosyl-L-methionine + H+ -> S-Adenosylmethioninamine + CO2  (cytosol)
   Genes: WP_017976252.1

32. Aminopeptidase (pro-gly)
   H2O + L-Prolinylglycine -> Glycine + L-Proline  (cytosol)
   Genes: WP_017976230.1

33. Carbamoyl-phosphate synthase (glutamine-hydrolysing), EC 6.3.5.5
   2 ATP + L-Glutamine + H2O + Bicarbonate -> 2 ADP + Carbamoyl phosphate + L-Glutamate + 2 H+ + Phosphate  (cytosol)
   Genes: WP_017975988.1 or WP_017975989.1

Genes: WP_017974546.1, WP_017975351.1, WP_051070163.1, WP_017975070.1, WP_017976634.1, WP_033375972.1, WP_017974597.1, WP_017974131.1, WP_017974596.1, WP_017975800.1, WP_017974598.1, WP_017976252.1, WP_026152324.1, WP_017976230.1, WP_051070218.1, WP_017974601.1, WP_017976963.1, WP_017975988.1, WP_017975989.1, WP_017973811.1, WP_017973809.1, WP_017974551.1, WP_017974599.1, WP_017976253.1, WP_017976101.1, WP_017973587.1, WP_017976068.1, WP_026152769.1, WP_017976069.1, WP_017972994.1, WP_017976251.1, WP_017973651.1, WP_017974869.1, WP_083921649.1